L-valine biosynthesis in Agromyces mariniharenae

Class: Amino-acid biosynthesis. Proteins placed by automatic annotation (unreviewed entries).

Sub-pathway: L-valine from pyruvate
Step 1 of 4: acetolactate synthase (EC 2.2.1.6). Genes: ilvN (FYC51_15330, A0A5S4UVF3), FYC51_15325 (A0A5S4V8W5)
  2 pyruvate + H(+) = (2S)-2-acetolactate + CO2 [RHEA:25249]
Step 2 of 4: ketol-acid reductoisomerase (NADP(+)) (EC 1.1.1.86); ketol-acid reductoisomerase [NAD(P)(+)] (EC 1.1.1.383). Genes: ilvC (FYC51_15335, A0A5S4UUE5)
  (2R)-2,3-dihydroxy-3-methylbutanoate + NADP(+) = (2S)-2-acetolactate + NADPH + H(+) [RHEA:22068]
  (2R,3R)-2,3-dihydroxy-3-methylpentanoate + NADP(+) = (S)-2-ethyl-2-hydroxy-3-oxobutanoate + NADPH + H(+) [RHEA:13493]
Step 3 of 4: dihydroxy-acid dehydratase (EC 4.2.1.9). Genes: ilvD (FYC51_15320, A0A5S4UU93)
  (2R,3R)-2,3-dihydroxy-3-methylpentanoate = (S)-3-methyl-2-oxopentanoate + H2O [RHEA:27694]
  (2R)-2,3-dihydroxy-3-methylbutanoate = 3-methyl-2-oxobutanoate + H2O [RHEA:24809]
Step 4 of 4: branched-chain-amino-acid transaminase (EC 2.6.1.42). Genes: FYC51_15410 (A0A5S4UZP4)
  L-isoleucine + 2-oxoglutarate = (S)-3-methyl-2-oxopentanoate + L-glutamate [RHEA:24801]
  L-leucine + 2-oxoglutarate = 4-methyl-2-oxopentanoate + L-glutamate [RHEA:18321]
  L-valine + 2-oxoglutarate = 3-methyl-2-oxobutanoate + L-glutamate [RHEA:24813]
